Phosphatidylethanolamine biosynthesis in Streptomyces luteolifulvus

Class: Phospholipid metabolism. Proteins placed by automatic annotation (unreviewed entries).

Sub-pathway: phosphatidylethanolamine from CDP-diacylglycerol
Step 2 of 2: phosphatidylserine decarboxylase (EC 4.1.1.65). Genes: psd (F7R91_03160, A0A6H9V6U1)
  a 1,2-diacyl-sn-glycero-3-phospho-L-serine + H(+) = a 1,2-diacyl-sn-glycero-3-phosphoethanolamine + CO2 [RHEA:20828]
